Organism: Iodobacter ciconiae. Proteins placed by automatic annotation (unreviewed entries).

Sub-pathway: D-ribose 5-phosphate from D-ribulose 5-phosphate (non-oxidative stage)
Step 1 of 1: ribose-5-phosphate isomerase (EC 5.3.1.6). Genes: rpiA (EJO50_10035, A0A3S8ZTN7)
  aldehydo-D-ribose 5-phosphate = D-ribulose 5-phosphate [RHEA:14657]

Sub-pathway: D-glyceraldehyde 3-phosphate and beta-D-fructose 6-phosphate from D-ribose 5-phosphate and D-xylulose 5-phosphate (non-oxidative stage)
Step 2 of 3: transaldolase (EC 2.2.1.2). Genes: tal (EJO50_10725, A0A3S8ZTZ4)
  D-sedoheptulose 7-phosphate + D-glyceraldehyde 3-phosphate = D-erythrose 4-phosphate + beta-D-fructose 6-phosphate [RHEA:17053]

Sub-pathway: D-ribulose 5-phosphate from D-glucose 6-phosphate (oxidative stage)
Step 1 of 3: glucose-6-phosphate dehydrogenase (NADP(+)) (EC 1.1.1.49); glucose-6-phosphate dehydrogenase [NAD(P)(+)] (EC 1.1.1.363). Genes: zwf (EJO50_09555, A0A3S8ZT79)
  D-glucose 6-phosphate + NADP(+) = 6-phospho-D-glucono-1,5-lactone + NADPH + H(+) [RHEA:15841]
Step 2 of 3: 6-phosphogluconolactonase (EC 3.1.1.31). Genes: pgl (EJO50_09560, A0A3S8ZTD5)
  6-phospho-D-glucono-1,5-lactone + H2O = 6-phospho-D-gluconate + H(+) [RHEA:12556]

Not placed at a step:
Other members. Genes: gnd (EJO50_13995, A0A3S8ZVG2)

Pathway: pentose phosphate pathway (carbohydrate degradation) in Iodobacter ciconiae.
